Fatty Acid Degradation in Cryptobacterium sp. CAG:338 (metagenomic species pangenome msp_0595)
Subsystem of Gut microbiome atlas model msp_0595, a genome-scale metabolic model of Cryptobacterium sp. CAG:338 (metagenomic species pangenome msp_0595). It holds 9 reactions.
The model file names no subsystems; reactions are grouped by the subsystem or pathway that their identifiers have in BiGG, VMH, KEGG or MetaCyc, so a group may be only a fragment of its pathway.

- FADH2 + (2E)-Hexadecenoyl-CoA => FAD + Palmitoyl-CoA in the cytosol. Palmitoyl-CoA:oxygen 2-oxidoreductase (EC 1.3.3.6, 1.3.99.3, 1.3.99.13, 1.3.99.-), no gene assigned.
- (S)-3-Hydroxybutyryl-CoA <=> H2O + Crotonyl-CoA in the cytosol. (S)-3-Hydroxybutanoyl-CoA hydro-lyase (EC 4.2.1.17), no gene assigned.
- Crotonyl-CoA + FADH2 => FAD + Butyryl-CoA in the cytosol. Butanoyl-CoA:oxygen 2-oxidoreductase (EC 1.3.3.6, 1.3.99.2, 1.3.99.3, 1.3.99.-), no gene assigned.
- FADH2 + (2E)-Octenoyl-CoA => FAD + Octanoyl-CoA in the cytosol. Octanoyl-CoA:oxygen 2-oxidoreductase (EC 1.3.3.6, 1.3.99.3, 1.3.99.13, 1.3.99.-), no gene assigned.
- FADH2 + (2E)-Dodecenoyl-CoA => FAD + Lauroyl-CoA in the cytosol. Lauroyl-CoA:(acceptor) 2,3-oxidoreductase (EC 1.3.3.6, 1.3.99.3, 1.3.99.13, 1.3.99.-), no gene assigned.
- FADH2 + (2E)-Tetradecenoyl-CoA => FAD + Myristoyl-CoA in the cytosol. Tetradecanoyl-CoA:(acceptor) 2,3-oxidoreductase (EC 1.3.3.6, 1.3.99.3, 1.3.99.13, 1.3.99.-), no gene assigned.
- FADH2 + (2E)-Hexenoyl-CoA => FAD + Hexanoyl-CoA in the cytosol. Hexanoyl-CoA:(acceptor) 2,3-oxidoreductase (EC 1.3.3.6, 1.3.99.2, 1.3.99.3, 1.3.99.13, 1.3.99.-), no gene assigned.
- FADH2 + (2E)-Decenoyl-CoA => FAD + Decanoyl-CoA in the cytosol. Decanoyl-CoA:(acceptor) 2,3-oxidoreductase (EC 1.3.3.6, 1.3.99.3, 1.3.99.13, 1.3.99.-), no gene assigned.
- NADH + H+ + RCHO => NAD + 1-Alcohol in the cytosol. primary_alcohol:NAD+ oxidoreductase (EC 1.1.1.1, 1.1.1.71), no gene assigned.